FAD biosynthesis in Oryza glumipatula

Class: Cofactor biosynthesis. Proteins placed by automatic annotation (unreviewed entries).

Other members. Genes: OGLUM03G37480 (A0A0D9ZEK0)
